Organism: Corynebacterium tuscaniense. Proteins placed by automatic annotation (unreviewed entries).

Member: enoyl-CoA hydratase (EC 4.2.1.17); 3-hydroxyacyl-CoA dehydrogenase (EC 1.1.1.35). Genes: CJ203_00195 (A0A2N6T7N8)
  a (3S)-3-hydroxyacyl-CoA = a (2E)-enoyl-CoA + H2O [RHEA:16105]
  a (3S)-3-hydroxyacyl-CoA + NAD(+) = a 3-oxoacyl-CoA + NADH + H(+) [RHEA:22432]
  a 4-saturated-(3S)-3-hydroxyacyl-CoA = a (3E)-enoyl-CoA + H2O [RHEA:20724]

Pathway: fatty acid beta-oxidation (lipid metabolism) in Corynebacterium tuscaniense.
